MapMan bin: Protein biosynthesis > translation initiation > pre-initiation complex (PIC) > eIF2B eIF2-GDP recycling complex > eIF2B-alpha
Species: Arabidopsis thaliana
Database: MapMan bin assignment (Mercator4 X4, Ensembl Plants 39)
Identifier: 17.3.1.5.1
Parent bin: Protein biosynthesis > translation initiation > pre-initiation complex (PIC) > eIF2B eIF2-GDP recycling complex

Genes assigned to this bin (3):
- AT1G53880 (translation initiation factor eIF-2B subunit alpha)
- AT1G53900 (Eukaryotic translation initiation factor 2B (eIF-2B) family protein)
- AT1G72340 (NagB/RpiA/CoA transferase-like superfamily protein)
